# Virion - Herpesvirus - Ictalurus furcatus (blue catfish)
KEGG pathway ifu03266
Organism: Ictalurus furcatus (blue catfish) (Eukaryotes > Animals > Fishes > Siluriformes)
Projected from a reference pathway through KEGG orthologs, so not all of it need apply to this organism.
Class: Genetic Information Processing > Information processing in viruses

Genes
- ide (128605870): insulin-degrading enzyme isoform X1 [K01408; EC 3.4.24.56]
- 128608072: tumor necrosis factor receptor superfamily member 14-like [K05152]
- 128608074: tumor necrosis factor receptor superfamily member 14 [K05152]
- 128608078: tumor necrosis factor receptor superfamily member 14-like isoform X1 [K05152]
- nectin1b (128606846): nectin cell adhesion molecule 1b isoform X1 [K06081]
- nectin1a (128622436): nectin cell adhesion molecule 1a isoform X1 [K06081]
- itga5 (128619381): integrin alpha-5 [K06484]
- itgb3a (128601370): integrin beta-3a [K06493]
- itgb3b (128616898): integrin beta-3b [K06493]
- si:ch73-22o12.1 (128607730): nectin-2 isoform X1 [K06531]
- igf2r (128600865): cation-independent mannose-6-phosphate receptor isoform X1 [K06564]
